One subsystem of EMBL GEMs Poseidonocella sedimentorum KMM 9023 NRIC 0796 JCM 17311 KCTC 23692, a genome-scale metabolic model of Poseidonocella sedimentorum KMM 9023 NRIC 0796 JCM 17311 KCTC 23692: 26 reactions and 21 genes.
The model file names no subsystems; reactions are grouped by the subsystem or pathway that their identifiers have in BiGG, VMH, KEGG or MetaCyc, so a group may be only a fragment of its pathway.

1. Tetrapeptide (LalaDgluMdapDala) transport via ABC system (periplasm)
   ATP [cytosol] + H2O [cytosol] + L-alanine-D-glutamate-meso-2,6-diaminoheptanedioate-D-alanine [periplasm] → L-alanine-D-glutamate-meso-2,6-diaminoheptanedioate-D-alanine [cytosol] + ADP [cytosol] + H+ [cytosol] + Phosphate [cytosol]
   Genes: WP_092077149.1 and WP_092080697.1 and WP_092082311.1 and WP_092082313.1 and WP_092082315.1

2. Tetrapeptide L,D-carboxypeptidase
   L-alanine-D-glutamate-meso-2,6-diaminoheptanedioate-D-alanine + H2O → L-alanine-D-glutamate-meso-2,6-diaminoheptanedioate + D-Alanine  (cytosol)

3. L-alanyl-gamma-D-glutamyl-meso-diaminopimelate hydrolase
   L-alanine-D-glutamate-meso-2,6-diaminoheptanedioate + H2O → Meso-2,6-Diaminoheptanedioate + L-alanine-D-glutamate  (cytosol)

4. L-alanyl-gamma-glutamate epimerase, EC 5.1.1.20
   L-alanine-D-glutamate ⇌ L-alanine-L-glutamate  (cytosol)
   Genes: WP_092079732.1

5. L-alanyl-gamma-L-glutamate peptidase, EC 3.4.13.18
   L-alanine-L-glutamate + H2O → L-Alanine + L-Glutamate  (cytosol)

6. Murein D,D-endopeptidase (murein5px4p) (periplasm)
   H2O + Two disacharide linked murein units, pentapeptide crosslinked tetrapeptide (A2pm->D-ala) (middle of chain) → Two linked disacharide pentapeptide and tetrapeptide murein units (uncrosslinked, middle of chain)  (periplasm)
   Genes: WP_092079244.1 or WP_092082253.1

7. Murein D,D-endopeptidase (murein4px4px4p) (periplasm)
   H2O + Three disacharide linked murein units (tetrapeptide crosslinked tetrapeptide (A2pm->D-ala) & tetrapeptide corsslinked tetrapeptide (A2pm->D-ala)) (middle of chain) → Three disacharide linked murein units (tetrapeptide crosslinked tetrapeptide (A2pm->D-ala), one uncrosslinked tetrapaptide) (middle of chain)  (periplasm)
   Genes: WP_092079244.1 or WP_092082253.1

8. Murein lytic transglycosylase (murein4px4p4p) (periplasm)
   Three disacharide linked murein units (tetrapeptide crosslinked tetrapeptide (A2pm->D-ala), one uncrosslinked tetrapaptide) (middle of chain) → N-Acetyl-D-glucosamine(anhydrous)N-Acetylmuramyl-tetrapeptide + Two disacharide linked murein units, tetrapeptide corsslinked tetrapeptide (A2pm->D-ala) (middle of chain)  (periplasm)
   Genes: WP_092077003.1 or WP_092079238.1 or WP_092081638.1 or WP_092082010.1

9. GlcNAc-anhMurNAc tetrapeptide transport in via proton symport (periplasm)
   N-Acetyl-D-glucosamine(anhydrous)N-Acetylmuramyl-tetrapeptide [periplasm] + H+ [periplasm] → N-Acetyl-D-glucosamine(anhydrous)N-Acetylmuramyl-tetrapeptide [cytosol] + H+ [cytosol]

10. N-Acetyl-D-glucosamine(anhydrous)N-Acetylmuramyl-tetrapeptide amidase
   N-Acetyl-D-glucosamine(anhydrous)N-Acetylmuramyl-tetrapeptide + H2O → L-alanine-D-glutamate-meso-2,6-diaminoheptanedioate-D-alanine + N-Acetyl-D-glucosamine(anhydrous)N-Acetylmuramic acid  (cytosol)
   Genes: WP_092081605.1

11. N-Acetyl-D-glucosamine(anhydrous)N-Acetylmuramyl beta -1,4-N-acetylglucosaminidase
   N-Acetyl-D-glucosamine(anhydrous)N-Acetylmuramic acid + H2O → N-Acetyl-D-glucosamine + 1,6-anhydrous-N-Acetylmuramate  (cytosol)
   Genes: WP_092077964.1

12. N-acetylglucosamine kinase, EC 2.7.1.59
   N-Acetyl-D-glucosamine + ATP → N-Acetyl-D-glucosamine 6-phosphate + ADP + H+  (cytosol)

13. 1,6-anhydrous-N-Acetylmuramate kinase
   1,6-anhydrous-N-Acetylmuramate + ATP + H2O → N-acetylmuramate 6-phosphate + ADP + H+  (cytosol)
   Genes: WP_092077908.1

14. N-Acetyl-D-glucosamine(anhydrous)N-Acetylmuramyl-tetrapeptide beta -1,4-N-acetylglucosaminidase
   N-Acetyl-D-glucosamine(anhydrous)N-Acetylmuramyl-tetrapeptide + H2O → N-Acetyl-D-glucosamine + 1,6-anhydrous-N-Acetylmuramyl-tetrapeptide  (cytosol)
   Genes: WP_092077964.1

15. Anhydrous-N-Acetylmuramyl-tetrapeptide amidase
   1,6-anhydrous-N-Acetylmuramyl-tetrapeptide + H2O → L-alanine-D-glutamate-meso-2,6-diaminoheptanedioate-D-alanine + 1,6-anhydrous-N-Acetylmuramate  (cytosol)
   Genes: WP_092081605.1

16. Murein D,D-endopeptidase (murein4px4p) (periplasm)
   H2O + Two disacharide linked murein units, tetrapeptide corsslinked tetrapeptide (A2pm->D-ala) (middle of chain) → Two linked disacharide tetrapeptide murein units (uncrosslinked, middle of chain)  (periplasm)
   Genes: WP_092079244.1 or WP_092082253.1

17. Murein lytic transglycosylase (murein4p4p) (periplasm)
   Two linked disacharide tetrapeptide murein units (uncrosslinked, middle of chain) → 2 N-Acetyl-D-glucosamine(anhydrous)N-Acetylmuramyl-tetrapeptide  (periplasm)
   Genes: WP_092077003.1 or WP_092079238.1 or WP_092081638.1 or WP_092082010.1

18. Murein L,D-endopeptidase (murein5px3p) (periplasm)
   H2O + Two disacharide linked murein units, pentapeptide corsslinked tripeptide (A2pm->A2pm) (middle of chain) → Two linked disacharide pentapeptide and tripeptide murein units (uncrosslinked, middle of chain)  (periplasm)
   Genes: WP_092076408.1 or WP_092076414.1 or WP_092080288.1 or WP_092081290.1 or WP_092081292.1 or WP_092081998.1

19. Murein lytic transglycosylase (murein4p3p) (periplasm)
   Two linked disacharide tetrapeptide and tripeptide murein units (uncrosslinked, middle of chain) → N-Acetyl-D-glucosamine(anhydrous)N-Acetylmuramyl-tripeptide + N-Acetyl-D-glucosamine(anhydrous)N-Acetylmuramyl-tetrapeptide  (periplasm)
   Genes: WP_092077003.1 or WP_092079238.1 or WP_092081638.1 or WP_092082010.1

20. N-Acetyl-D-glucosamine(anhydrous)N-Acetylmuramyl-tripeptide amidase (periplasm)
   N-Acetyl-D-glucosamine(anhydrous)N-Acetylmuramyl-tripeptide + H2O → L-alanine-D-glutamate-meso-2,6-diaminoheptanedioate + N-Acetyl-D-glucosamine(anhydrous)N-Acetylmuramic acid  (periplasm)

21. Tripeptide (LalaDgluMdap) transport via ABC system (periplasm)
   ATP [cytosol] + H2O [cytosol] + L-alanine-D-glutamate-meso-2,6-diaminoheptanedioate [periplasm] → L-alanine-D-glutamate-meso-2,6-diaminoheptanedioate [cytosol] + ADP [cytosol] + H+ [cytosol] + Phosphate [cytosol]
   Genes: WP_092077149.1 and WP_092080697.1 and WP_092082311.1 and WP_092082313.1 and WP_092082315.1

22. GlcNAc-anhMurNAc tripeptide transport in via proton symport (periplasm)
   N-Acetyl-D-glucosamine(anhydrous)N-Acetylmuramyl-tripeptide [periplasm] + H+ [periplasm] → N-Acetyl-D-glucosamine(anhydrous)N-Acetylmuramyl-tripeptide [cytosol] + H+ [cytosol]

23. N-Acetyl-D-glucosamine(anhydrous)N-Acetylmuramyl-tripeptide amidase
   N-Acetyl-D-glucosamine(anhydrous)N-Acetylmuramyl-tripeptide + H2O → L-alanine-D-glutamate-meso-2,6-diaminoheptanedioate + N-Acetyl-D-glucosamine(anhydrous)N-Acetylmuramic acid  (cytosol)
   Genes: WP_092081605.1

24. N-Acetyl-D-glucosamine(anhydrous)N-Acetylmuramyl-tripeptide beta -1,4-N-acetylglucosaminidase
   N-Acetyl-D-glucosamine(anhydrous)N-Acetylmuramyl-tripeptide + H2O → N-Acetyl-D-glucosamine + 1,6-anhydrous-N-Acetylmuramyl-tripeptide  (cytosol)
   Genes: WP_092077964.1

25. Anhydrous-N-Acetylmuramyl-tripeptide amidase
   1,6-anhydrous-N-Acetylmuramyl-tripeptide + H2O → L-alanine-D-glutamate-meso-2,6-diaminoheptanedioate + 1,6-anhydrous-N-Acetylmuramate  (cytosol)
   Genes: WP_092081605.1

26. Murein lytic transglycosylase (murein3p3p) (periplasm)
   Two linked disacharide tripeptide murein units (uncrosslinked, middle of chain) → 2 N-Acetyl-D-glucosamine(anhydrous)N-Acetylmuramyl-tripeptide  (periplasm)
   Genes: WP_092077003.1 or WP_092079238.1 or WP_092081638.1 or WP_092082010.1

Subsystem: Murein Recycling